Monobactam biosynthesis - Acinetobacter lwoffii
KEGG pathway alw00261
Organism: Acinetobacter lwoffii (Prokaryotes > Bacteria > other Gammaproteobacteria > Acinetobacter)
Genes are placed on KEGG's reference pathway by orthology. The organism may not use every step.
Class: Metabolism > Biosynthesis of other secondary metabolites

## Reactions
L-Aspartate => 4-Phospho-L-aspartate. ATP + L-Aspartate <=> ADP + 4-Phospho-L-aspartate (R00480, EC 2.7.2.4). Catalysed by aspartate kinase: FOB21_03995.
Sulfate => Adenylyl sulfate. ATP + Sulfate <=> Diphosphate + Adenylyl sulfate (R00529, EC 2.7.7.4). Catalysed by sulfate adenylyltransferase subunit 1: cysN (FOB21_14500); sulfate adenylyltransferase subunit 2: cysD (FOB21_14495).
Pyruvate + L-Aspartate 4-semialdehyde => (2S,4S)-4-Hydroxy-2,3,4,5-tetrahydrodipicolinate. L-Aspartate 4-semialdehyde + Pyruvate <=> (2S,4S)-4-Hydroxy-2,3,4,5-tetrahydrodipicolinate + H2O (R10147, EC 4.3.3.7). Catalysed by 4-hydroxy-tetrahydrodipicolinate synthase: FOB21_10310.
(2S,4S)-4-Hydroxy-2,3,4,5-tetrahydrodipicolinate => 2,3,4,5-Tetrahydrodipicolinate. 2,3,4,5-Tetrahydrodipicolinate + NAD+ + H2O <=> (2S,4S)-4-Hydroxy-2,3,4,5-tetrahydrodipicolinate + NADH + H+ (R04198, EC 1.17.1.8). Catalysed by 4-hydroxy-tetrahydrodipicolinate reductase: dapB (FOB21_09650).
(2S,4S)-4-Hydroxy-2,3,4,5-tetrahydrodipicolinate => 2,3,4,5-Tetrahydrodipicolinate. 2,3,4,5-Tetrahydrodipicolinate + NADP+ + H2O <=> (2S,4S)-4-Hydroxy-2,3,4,5-tetrahydrodipicolinate + NADPH + H+ (R04199, EC 1.17.1.8). Catalysed by 4-hydroxy-tetrahydrodipicolinate reductase: dapB.

## Other genes on the map
asd (FOB21_11910): aspartate-semialdehyde dehydrogenase [K00133; EC 1.2.1.11]
